Cellular responses to stimuli

Organism: Dictyostelium discoideum
Source: Reactome R-DDI-8953897; GO: cellular response to stimulus (GO:0051716)

Inferred computationally, by protein orthology, from the curated human pathway; names of forms and residue numbers follow that pathway's proteins.

PMID: 15709958

Sub-pathways:
- Cellular responses to mechanical stimuli
- Cellular responses to stress

Participating genes (sub-pathways included) (210): DDB_G0267492, DDB_G0268042, DDB_G0269628, DDB_G0269680, DDB_G0271288, DDB_G0271372, DDB_G0272620, DDB_G0272696, DDB_G0274141, DDB_G0274833, DDB_G0277257, DDB_G0277449, DDB_G0278179, DDB_G0278475, DDB_G0279099, DDB_G0279427, DDB_G0279699, DDB_G0279767, DDB_G0280947, DDB_G0281111, DDB_G0281165, DDB_G0281747, DDB_G0281833, DDB_G0282683, DDB_G0283301, DDB_G0283567, DDB_G0284939, DDB_G0284957, DDB_G0285709, DDB_G0288795, DDB_G0289243, DDB_G0289335, DDB_G0290073, DDB_G0290491, DDB_G0290547, DDB_G0291948, DDB_G0292056, DDB_G0292160, DDB_G0292530, DDB_G0293674, DDB_G0293678, DDB_G0293846, H2AX, H2AZ, H2Av1, H2Av2, H2Av3, H2Bv3, H4a, abcC8, adrm1-1, anapc1, anapc10, anapc11, anapc2, anapc3, anapc4, anapc5, anapc6, anapc8, atg8, atp6v1d, atp6v1g, atr1, bip2, bzpC, bzpL, catA, ccs, cdc26, cdcD, cdh1, cdk1, culC, cycA, cycD, cytC, ddj1, dnaja1, dnajc7, dstA, dstB, dstC, dstD, eef1a1, eef1a2, eif2s1, eif2s2, eif2s3, erkA, fttB, gbqA, glkA, gpaA, gpaB, gpaC, gpaD, gpaE, gpaF, gpaG, gpaH, gpaJ, gpaK, gpaL, gskA, gsr, hdaC, hdaD, hspB, hspD, hspE-1, hspH, ireA, irlA, irlB-1, irlC, irlD, irlE, irlF-1, lst8, mapbpip, mbtps1, mbtps2, mhsp70, mios, mre11, nek4, noxA, noxB, noxC, nploc4, pdkA, piaA, pkaC, pkaD, pkaR, pkbA, pkgD, prdx4, prdx5, psmA1, psmA2, psmA3, psmA4, psmA5, psmA6, psmA7, psmB2, psmB3, psmB4-1, psmB5, psmB6, psmB7, psmC1, psmC2, psmC3, psmC4, psmC5, psmC6, psmD1, psmD11, psmD12, psmD13, psmD14, psmD2, psmD3, psmD6, psmD7, psmD8-1, rad50, ragA, ragC, raptor, rbx1, redB, rheb, ripA, sec13, sod2, sodA, sodB, sodC, sodD, sodE, sodF, tor, trfA, ubcB, ube2c, ube2s, ubqB, ubqD, ubqF, ubqG, ubqH, ubqI, ubqJ, ubqO, ubxd7, ufd1, vatA, vatB, vatC, vatD-1, vatE, vatF, vatH, vatM, vatP, wdr24